Organism: Egibacter rhizosphaerae EGI 80759, genome GCF_004322855.1 (Actinomycetota); 21 of 26 orthologous groups of one pathway present.

- AlaS, Alanyl-tRNA synthetase (COG0013; EC 6.1.1.7): ER308_RS19265 (WP_131156489.1, 894 aa)
  tRNA(Ala) + L-alanine + ATP = L-alanyl-tRNA(Ala) + AMP + diphosphate
- ArgS, Arginyl-tRNA synthetase (COG0018; EC 6.1.1.19): ER308_RS06030 (WP_131154138.1, 535 aa)
  tRNA(Arg) + L-arginine + ATP = L-arginyl-tRNA(Arg) + AMP + diphosphate
- AspS, Aspartyl-tRNA synthetase (COG0173; EC 6.1.1.12): ER308_RS19235 (WP_131156483.1, 600 aa)
  tRNA(Asp) + L-aspartate + ATP = L-aspartyl-tRNA(Asp) + AMP + diphosphate
- CysS, Cysteinyl-tRNA synthetase (COG0215; EC 6.1.1.16): ER308_RS03435 (WP_131153697.1, 434 aa), ER308_RS04690 (WP_131153906.1, 382 aa), ER308_RS06680 (WP_131154254.1, 466 aa)
  tRNA(Cys) + L-cysteine + ATP = L-cysteinyl-tRNA(Cys) + AMP + diphosphate
- GatA, Asp-tRNAAsn/Glu-tRNAGln amidotransferase A subunit or related amidase (COG0154; EC 6.3.5.7): ER308_RS05460 (WP_131154042.1, 496 aa), ER308_RS05715 (WP_131154085.1, 429 aa), ER308_RS08410 (WP_205745970.1, 536 aa), ER308_RS16525 (WP_165492181.1, 435 aa)
  L-glutamyl-tRNA(Gln) + L-glutamine + ATP + H2O = L-glutaminyl-tRNA(Gln) + L-glutamate + ADP + phosphate + H(+)
- GatB, Asp-tRNAAsn/Glu-tRNAGln amidotransferase B subunit (COG0064): ER308_RS05455 (WP_131154041.1, 490 aa)
- GatC, Asp-tRNAAsn/Glu-tRNAGln amidotransferase C subunit (COG0721): ER308_RS05465 (WP_240731981.1, 103 aa)
- GRS1, Glycyl-tRNA synthetase (COG0423; EC 6.1.1.14): ER308_RS02865 (WP_240731932.1, 490 aa)
  tRNA(Gly) + glycine + ATP = glycyl-tRNA(Gly) + AMP + diphosphate
- HisS, Histidyl-tRNA synthetase (COG0124; EC 6.1.1.21): ER308_RS19155 (WP_131156468.1, 419 aa)
  tRNA(His) + L-histidine + ATP = L-histidyl-tRNA(His) + AMP + diphosphate + H(+)
- IleS, Isoleucyl-tRNA synthetase (COG0060; EC 6.1.1.5): ER308_RS00070 (WP_131153120.1, 1076 aa)
  tRNA(Ile) + L-isoleucine + ATP = L-isoleucyl-tRNA(Ile) + AMP + diphosphate
- LeuS, Leucyl-tRNA synthetase (COG0495; EC 6.1.1.4): ER308_RS03100 (WP_205745869.1, 848 aa)
  tRNA(Leu) + L-leucine + ATP = L-leucyl-tRNA(Leu) + AMP + diphosphate
- LysU, Lysyl-tRNA synthetase (class II) (COG1190; EC 6.1.1.6): ER308_RS06760 (WP_131154270.1, 513 aa)
  tRNA(Lys) + L-lysine + ATP = L-lysyl-tRNA(Lys) + AMP + diphosphate
- MetG, Methionyl-tRNA synthetase (COG0143; EC 6.1.1.10): ER308_RS16995 (WP_131156094.1, 517 aa)
  tRNA(Met) + L-methionine + ATP = L-methionyl-tRNA(Met) + AMP + diphosphate
- PheS, Phenylalanyl-tRNA synthetase alpha subunit (COG0016; EC 6.1.1.20): ER308_RS19620 (WP_131156552.1, 345 aa)
  tRNA(Phe) + L-phenylalanine + ATP = L-phenylalanyl-tRNA(Phe) + AMP + diphosphate + H(+)
- PheT, Phenylalanyl-tRNA synthetase beta subunit (COG0072; EC 6.1.1.20): ER308_RS19625 (WP_131156553.1, 808 aa)
  tRNA(Phe) + L-phenylalanine + ATP = L-phenylalanyl-tRNA(Phe) + AMP + diphosphate + H(+)
- ProS, Prolyl-tRNA synthetase (COG0442; EC 6.1.1.15): ER308_RS00540 (WP_131153206.1, 561 aa)
  tRNA(Pro) + L-proline + ATP = L-prolyl-tRNA(Pro) + AMP + diphosphate
- SerS, Seryl-tRNA synthetase (COG0172; EC 6.1.1.11): ER308_RS09215 (WP_131154705.1, 418 aa)
  (1) tRNA(Ser) + L-serine + ATP = L-seryl-tRNA(Ser) + AMP + diphosphate + H(+). (2) tRNA(Sec) + L-serine + ATP = L-seryl-tRNA(Sec) + AMP + diphosphate + H(+)
- TrpS, Tryptophanyl-tRNA synthetase (COG0180; EC 6.1.1.2): ER308_RS14415 (WP_205745632.1, 342 aa)
  tRNA(Trp) + L-tryptophan + ATP = L-tryptophyl-tRNA(Trp) + AMP + diphosphate + H(+)
- TyrS, Tyrosyl-tRNA synthetase (COG0162; EC 6.1.1.1): ER308_RS19720 (WP_131156570.1, 410 aa)
  tRNA(Tyr) + L-tyrosine + ATP = L-tyrosyl-tRNA(Tyr) + AMP + diphosphate + H(+)
- ThrS, Threonyl-tRNA synthetase (COG0441; EC 6.1.1.3): ER308_RS19015 (WP_205745739.1, 662 aa)
  tRNA(Thr) + L-threonine + ATP = L-threonyl-tRNA(Thr) + AMP + diphosphate + H(+)
- ValS, Valyl-tRNA synthetase (COG0525; EC 6.1.1.9): ER308_RS03230 (WP_131153665.1, 894 aa)
  tRNA(Val) + L-valine + ATP = L-valyl-tRNA(Val) + AMP + diphosphate
Not found in this genome: AsnS (COG0017), GlyS (COG0751), GlyQ (COG0752), LysS (COG1384), SepRS (COG2024)

Pathway or system: Aminoacyl-tRNA synthetases.
